Pentose phosphate pathway in Anoxybacillus gonensis G2
Subsystem of EMBL GEMs Anoxybacillus gonensis G2, a genome-scale metabolic model of Anoxybacillus gonensis G2. It holds 8 reactions and 7 genes.
The model file names no subsystems; reactions are grouped by the subsystem or pathway that their identifiers have in BiGG, VMH, KEGG or MetaCyc, so a group may be only a fragment of its pathway.

1. Glucose 6-phosphate dehydrogenase, EC 1.1.1.49
   D-Glucose 6-phosphate + NADP+ <=> 6-phospho-D-glucono-1,5-lactone + H+ + NADPH  (cytosol)
   Genes: WP_035066840.1

2. Glucose 6 phosphate isomerase, EC 5.3.1.9
   D-Glucose 6-phosphate <=> Beta D glucose 6 phosphate  (cytosol)
   Genes: WP_035067395.1

3. Phosphogluconate dehydrogenase, EC 1.1.1.44
   6-Phospho-D-gluconate + NADP+ => CO2 + NADPH + D-Ribulose 5-phosphate  (cytosol)
   Genes: WP_019416977.1

4. Ribulose 5-phosphate 3-epimerase, EC 5.1.3.1
   D-Ribulose 5-phosphate <=> D-Xylulose 5-phosphate  (cytosol)
   Genes: WP_009732847.1

5. Transketolase, EC 2.2.1.1
   Alpha-D-Ribose 5-phosphate + D-Xylulose 5-phosphate <=> Glyceraldehyde 3-phosphate + Sedoheptulose 7-phosphate  (cytosol)
   Genes: WP_035066522.1

6. Transaldolase, EC 2.2.1.2
   Glyceraldehyde 3-phosphate + Sedoheptulose 7-phosphate <=> D-Erythrose 4-phosphate + D-Fructose 6-phosphate  (cytosol)
   Genes: WP_009360980.1

7. Transketolase, EC 2.2.1.1
   D-Erythrose 4-phosphate + D-Xylulose 5-phosphate <=> D-Fructose 6-phosphate + Glyceraldehyde 3-phosphate  (cytosol)
   Genes: WP_035066522.1

8. Ribose-5-phosphate isomerase, EC 5.3.1.6
   Alpha-D-Ribose 5-phosphate <=> D-Ribulose 5-phosphate  (cytosol)
   Genes: WP_006320966.1

Genes: WP_035066840.1, WP_035067395.1, WP_019416977.1, WP_009732847.1, WP_006320966.1, WP_009360980.1, WP_035066522.1